EMBL GEMs Acinetobacter bouvetii DSM 14964 CIP 107468: Oxidative Phosphorylation
Organism: Acinetobacter bouvetii DSM 14964 CIP 107468
28 reactions and 54 genes.
The model file names no subsystems; reactions are grouped by the subsystem or pathway that their identifiers have in BiGG, VMH, KEGG or MetaCyc, so a group may be only a fragment of its pathway.

- ADP [cytosol] + Phosphate [cytosol] + 4 H+ [periplasm] => ATP [cytosol] + 3 H+ [cytosol] + H2O [cytosol]. ATP synthase (four protons for one ATP) (periplasm) (EC 3.6.3.14), encoded by WP_000424060.1 and WP_005012064.1 and WP_005012065.1 and WP_005012066.1 and WP_005012068.1 and WP_005012070.1 and WP_005012078.1 and WP_005012082.1.
- 2 H+ [cytosol] + 0.5 O2 [cytosol] + Ubiquinol-8 [cytosol] => H2O [cytosol] + Ubiquinone-8 [cytosol] + 2 H+ [extracellular space]. Cytochrome oxidase bd (ubiquinol-8: 2 protons), encoded by WP_005009315.1 and WP_005009319.1.
- 2 H+ [cytosol] + 0.5 O2 [cytosol] + Ubiquinol-8 [cytosol] => H2O [cytosol] + Ubiquinone-8 [cytosol] + 2 H+ [periplasm]. Cytochrome oxidase bd (ubiquinol-8: 2 protons) (periplasm), encoded by (WP_005009315.1 and WP_005009319.1) or (WP_005011186.1 and WP_005011187.1).
- 2.5 H+ [cytosol] + 0.5 O2 [cytosol] + Ubiquinol-8 [cytosol] => H2O [cytosol] + Ubiquinone-8 [cytosol] + 2.5 H+ [extracellular space]. Cytochrome oxidase bo3 (ubiquinol-8: 2.5 protons), encoded by WP_005009166.1 and WP_005009168.1 and WP_005009170.1 and WP_005009172.1.
- 4 H+ [cytosol] + 0.5 O2 [cytosol] + Ubiquinol-8 [cytosol] => H2O [cytosol] + Ubiquinone-8 [cytosol] + 4 H+ [periplasm]. Cytochrome oxidase bo3 (ubiquinol-8: 4 protons) (periplasm), encoded by WP_005009166.1 and WP_005009168.1 and WP_005009170.1 and WP_005009172.1.
- Ubiquinone-8 [cytosol] + D-Glucose [extracellular space] + H2O [extracellular space] => Ubiquinol-8 [cytosol] + D-Gluconate [extracellular space] + H+ [extracellular space]. Glucose dehydrogenase (ubiquinone-8 as acceptor), encoded by WP_005007794.1.
- Ubiquinone-8 [cytosol] + D-Glucose [periplasm] + H2O [periplasm] => Ubiquinol-8 [cytosol] + D-Gluconate [periplasm] + H+ [periplasm]. Glucose dehydrogenase (ubiquinone-8 as acceptor) (periplasm), encoded by WP_005007794.1.
- D-Lactate + Ubiquinone-8 => Pyruvate + Ubiquinol-8 in the cytosol. D-lactate dehydrogenase, encoded by WP_005008479.1.
- L-Lactate + Ubiquinone-8 => Pyruvate + Ubiquinol-8 in the cytosol. L-Lactate dehydrogenase (ubiquinone) (EC 1.1.2.3), encoded by WP_005008476.1.
- 4 H+ [cytosol] + NADH [cytosol] + Ubiquinone-8 [cytosol] => NAD+ [cytosol] + Ubiquinol-8 [cytosol] + 3 H+ [periplasm]. NADH dehydrogenase (ubiquinone-8 & 3 protons) (periplasm) (EC 1.6.5.3), encoded by WP_005007950.1 and WP_005007953.1 and WP_005007955.1 and WP_005007957.1 and WP_005007958.1 and WP_005007962.1 and WP_005007963.1 and WP_005007966.1 and WP_005007969.1 and WP_005007970.1 and WP_005007972.1 and WP_005007973.1 and WP_005007974.1.
- H+ + NADH + Ubiquinone-8 => NAD+ + Ubiquinol-8 in the cytosol. NADH dehydrogenase (ubiquinone-8 ), encoded by WP_005010924.1.
- H+ + NADPH + Ubiquinone-8 => NADP+ + Ubiquinol-8 in the cytosol. NADPH Quinone Reductase (Ubiquinone-8), encoded by WP_005010643.1 or WP_005011128.1.
- NAD+ + NADPH => NADH + NADP+ in the cytosol. NAD transhydrogenase (EC 1.6.1.3), encoded by WP_005008805.1 or (WP_005012550.1 and WP_005012555.1).
- 5 H+ + 3 NADH + Nitrite => 2 H2O + 3 NAD+ + Ammonium in the cytosol. Nitrite Reductase (NADH) (EC 1.7.1.4), encoded by WP_005009920.1 and WP_005011112.1.
- H+ + NADPH + Ubiquinone => NADP+ + Ubiquinol in the cytosol. QRr, encoded by WP_005008299.1.
- Ubiquinone-8 + Succinate => Fumarate + Ubiquinol-8 in the cytosol. Succinate dehydrogenase (irreversible), encoded by WP_004651296.1 and WP_005008257.1 and WP_005008258.1 and WP_035361753.1.
- NADH [cytosol] + NADP+ [cytosol] + 2 H+ [extracellular space] => 2 H+ [cytosol] + NAD+ [cytosol] + NADPH [cytosol]. NAD(P) transhydrogenase (EC 1.6.1.1), encoded by WP_005012550.1 and WP_005012555.1.
- NADH [cytosol] + NADP+ [cytosol] + 2 H+ [periplasm] => 2 H+ [cytosol] + NAD+ [cytosol] + NADPH [cytosol]. NAD(P) transhydrogenase (periplasm) (EC 1.6.1.1), encoded by WP_005012550.1 and WP_005012555.1.
- H+ + NADPH + Oxidized thioredoxin => NADP+ + Reduced thioredoxin in the cytosol. Thioredoxin reductase (NADPH) (EC 1.8.1.9), encoded by WP_005009804.1 or WP_005010731.1 or WP_005011058.1 or WP_005011799.1 or WP_005012445.1 or WP_005012533.1 or (WP_005007571.1 and WP_005011799.1) or (WP_005007571.1 and WP_005012533.1) or (WP_005008296.1 and WP_005011799.1).
- 2 H+ [cytosol] + Menaquinol 8 [cytosol] + 0.5 O2 [cytosol] => H2O [cytosol] + Menaquinone 8 [cytosol] + 2 H+ [periplasm]. Cytochrome oxidase bd (menaquinol-8: 2 protons) (periplasm), encoded by WP_005009315.1 and WP_005009319.1.
- L-Lactate + Menaquinone 8 => Menaquinol 8 + Pyruvate in the cytosol. L-Lactate dehydrogenase (menaquinone) (EC 1.1.2.3), encoded by WP_005008476.1.
- Menaquinol 8 [cytosol] + Tetrathionate [periplasm] => Menaquinone 8 [cytosol] + 2 H+ [periplasm] + 2 Thiosulfate [periplasm]. Tetrathionate Dehydrogenase menaquinone 8  periplasm, no gene assigned.
- H+ + Menaquinone 8 + NADH => Menaquinol 8 + NAD+ in the cytosol. NADH dehydrogenase (menaquinone-8 & 0 protons), encoded by WP_005010924.1 or WP_005012907.1.
- H+ + Menaquinone 8 + NADPH => Menaquinol 8 + NADP+ in the cytosol. NADPH Quinone Reductase (Menaquinone-8), encoded by WP_005010643.1 or WP_005012907.1.
- 2-Demethylmenaquinol 8 [cytosol] + Dimethyl sulfoxide [periplasm] => 2-Demethylmenaquinone 8 [cytosol] + Dimethyl sulfide [periplasm] + H2O [periplasm]. Dimethyl sulfoxide reductase (Demethylmenaquinol 8) (periplasm), no gene assigned.
- 2-Demethylmenaquinone 8 + H+ + NADH => 2-Demethylmenaquinol 8 + NAD+ in the cytosol. NADH dehydrogenase (demethylmenaquinone-8 & 0 protons), encoded by WP_005010924.1.
- 2-Demethylmenaquinol 8 [cytosol] + H+ [periplasm] + Trimethylamine N-oxide [periplasm] => 2-Demethylmenaquinone 8 [cytosol] + H2O [periplasm] + Trimethylamine [periplasm]. Trimethylamine N-oxide reductase (demethylmenaquinol 8) (periplasm), no gene assigned.
- 2-Demethylmenaquinone 8 + H+ + NADPH => 2-Demethylmenaquinol 8 + NADP+ in the cytosol. NADPH Quinone Reductase (2-Demethylmenaquinone-8), encoded by WP_005010643.1.